# One carbon pool by folate - Mesorhizobium ciceri biovar biserrulae
KEGG pathway mci00670
Organism: Mesorhizobium ciceri biovar biserrulae (Prokaryotes > Bacteria > Alphaproteobacteria > Mesorhizobium)
The steps and any description are KEGG's general ones. This genome's genes are matched to them by orthology.
Class: Metabolism > Metabolism of cofactors and vitamins

C1-unit interconversion, prokaryotes (module M00140, complete in this genome)
(1) Tetrahydrofolate <=> 5,10-Methylenetetrahydrofolate. 5,10-Methylenetetrahydrofolate + Glycine + H2O <=> Tetrahydrofolate + L-Serine (R00945, EC 2.1.2.1). Catalysed by glycine hydroxymethyltransferase: Mesci_2043, Mesci_4481, Mesci_5634.
(2) 5,10-Methylenetetrahydrofolate <=> 5,10-Methenyltetrahydrofolate. 5,10-Methylenetetrahydrofolate + NADP+ <=> 5,10-Methenyltetrahydrofolate + NADPH (R01220, EC 1.5.1.5). Catalysed by methylenetetrahydrofolate dehydrogenase (NADP+) / methenyltetrahydrofolate cyclohydrolase: Mesci_2400, Mesci_2527.
(3) 5,10-Methenyltetrahydrofolate <=> 10-Formyltetrahydrofolate. 5,10-Methenyltetrahydrofolate + H2O <=> 10-Formyltetrahydrofolate + H+ (R01655, EC 3.5.4.9). Catalysed by methylenetetrahydrofolate dehydrogenase (NADP+) / methenyltetrahydrofolate cyclohydrolase: Mesci_2400, Mesci_2527.
(4) 10-Formyltetrahydrofolate <=> Tetrahydrofolate. Tetrahydrofolate + Formate + ATP <=> ADP + Orthophosphate + 10-Formyltetrahydrofolate (R00943, EC 6.3.4.3). Catalysed by formate--tetrahydrofolate ligase: Mesci_2109.

Methionine degradation (module M00035, complete in this genome)
(1) L-Methionine => S-Adenosyl-L-methionine. Orthophosphate + Diphosphate + S-Adenosyl-L-methionine <=> ATP + L-Methionine + H2O (R00177, EC 2.5.1.6). Catalysed by S-adenosylmethionine synthetase: Mesci_0026, Mesci_5635.
(2) S-Adenosyl-L-methionine => S-Adenosyl-L-homocysteine. S-Adenosyl-L-methionine + DNA cytosine <=> S-Adenosyl-L-homocysteine + 5-Methylcytosine in DNA (R04858, EC 2.1.1.37). Catalysed by DNA (cytosine-5)-methyltransferase 1: Mesci_2775.
(3) S-Adenosyl-L-homocysteine => L-Homocysteine. S-Adenosyl-L-homocysteine + H2O <=> Adenosine + L-Homocysteine (R00192, EC 3.13.2.1). Catalysed by adenosylhomocysteinase: Mesci_0463.
(4) L-Serine + L-Homocysteine => L-Cystathionine. L-Serine + L-Homocysteine <=> L-Cystathionine + H2O (R01290, EC 4.2.1.22). Catalysed by cystathionine beta-synthase: Mesci_0841.

Betaine biosynthesis, choline => betaine (module M00555, complete in this genome)
(1) Choline => Betaine aldehyde. Choline + Acceptor <=> Betaine aldehyde + Reduced acceptor (R01025, EC 1.1.99.1). Catalysed by choline dehydrogenase: Mesci_4923.
(2) Betaine aldehyde => Betaine. Betaine aldehyde + NAD+ + H2O <=> Betaine + NADH + 2 H+ (R02565, EC 1.2.1.8). Catalysed by betaine-aldehyde dehydrogenase: Mesci_4924. Alternatively: Betaine aldehyde + NADP+ + H2O <=> Betaine + NADPH + 2 H+ (R02566, EC 1.2.1.8). Catalysed by betaine-aldehyde dehydrogenase: Mesci_4924.

Further reactions
N,N-Dimethylglycine => Sarcosine. N,N-Dimethylglycine + Tetrahydrofolate + Electron-transferring flavoprotein <=> Sarcosine + 5,10-Methylenetetrahydrofolate + Reduced electron-transferring flavoprotein (R01565, EC 1.5.8.4). Catalysed by dimethylglycine dehydrogenase: Mesci_0276, Mesci_3080, Mesci_3179, Mesci_3332, Mesci_3392, Mesci_3401, Mesci_5747.
L-Cystathionine => L-Cysteine. L-Cystathionine + H2O <=> L-Cysteine + Ammonia + 2-Oxobutanoate (R01001, EC 4.4.1.1). Catalysed by cystathionine gamma-lyase: Mesci_0840, Mesci_3140.
5-Methyltetrahydrofolate <=> Tetrahydrofolate. 5-Methyltetrahydrofolate + L-Homocysteine <=> Tetrahydrofolate + L-Methionine (R00946, EC 2.1.1.13). Catalysed by 5-methyltetrahydrofolate--homocysteine methyltransferase: Mesci_2384, Mesci_3363, Mesci_3387.
Tetrahydrofolate <=> 5,10-Methylenetetrahydrofolate. [Protein]-S8-aminomethyldihydrolipoyllysine + Tetrahydrofolate <=> Dihydrolipoylprotein + 5,10-Methylenetetrahydrofolate + Ammonia (R04125, EC 2.1.2.10). Catalysed by glycine cleavage system T protein (aminomethyltransferase): Mesci_0695, Mesci_4178.
5,10-Methylenetetrahydrofolate <=> Dihydrofolate. dUMP + 5,10-Methylenetetrahydrofolate <=> Dihydrofolate + dTMP (R02101, EC 2.1.1.45). Catalysed by thymidylate synthase: Mesci_3215.
Dihydrofolate <=> Tetrahydrofolate. Tetrahydrofolate + NAD+ <=> Dihydrofolate + NADH + H+ (R00936, EC 1.5.1.3). Catalysed by dihydrofolate reductase: Mesci_3223.
Dihydrofolate <=> Tetrahydrofolate. Tetrahydrofolate + NADP+ <=> Dihydrofolate + NADPH + H+ (R00939, EC 1.5.1.3). Catalysed by dihydrofolate reductase: Mesci_3223.
5,10-Methylenetetrahydrofolate => 5-Methyltetrahydrofolate. 5-Methyltetrahydrofolate + NAD+ <=> 5,10-Methylenetetrahydrofolate + NADH + H+ (R07168, EC 1.5.1.54). Catalysed by methylenetetrahydrofolate reductase (NADH): Mesci_2039, Mesci_3127, Mesci_3364.
5,10-Methenyltetrahydrofolate => Folinic acid. Folinic acid <=> 5,10-Methenyltetrahydrofolate + H2O (R02300, EC 2.1.2.10). Catalysed by glycine cleavage system T protein (aminomethyltransferase): Mesci_0695, Mesci_4178.
Folinic acid => 5,10-Methenyltetrahydrofolate. ATP + Folinic acid + H+ <=> ADP + Orthophosphate + 5,10-Methenyltetrahydrofolate (R02301, EC 6.3.3.2). Catalysed by 5-formyltetrahydrofolate cyclo-ligase: Mesci_1251, Mesci_3681.
5,10-Methenyltetrahydrofolate => Tetrahydrofolate. 5'-Phosphoribosylglycinamide + 5,10-Methenyltetrahydrofolate + H2O <=> 5'-Phosphoribosyl-N-formylglycinamide + Tetrahydrofolate (R04326, EC 2.1.2.2). Catalysed by phosphoribosylglycinamide formyltransferase 1: Mesci_4680.
10-Formyltetrahydrofolate => Tetrahydrofolate. 10-Formyltetrahydrofolate + H2O <=> Formate + Tetrahydrofolate (R00944, EC 3.5.1.10). Catalysed by formyltetrahydrofolate deformylase: Mesci_2040, Mesci_3023.
10-Formyltetrahydrofolate <=> Tetrahydrofolate. 10-Formyltetrahydrofolate + 5'-Phosphoribosylglycinamide <=> Tetrahydrofolate + 5'-Phosphoribosyl-N-formylglycinamide (R04325, EC 2.1.2.2). Catalysed by phosphoribosylglycinamide formyltransferase 1: Mesci_4680.
10-Formyltetrahydrofolate <=> Tetrahydrofolate. 10-Formyltetrahydrofolate + 1-(5'-Phosphoribosyl)-5-amino-4-imidazolecarboxamide <=> Tetrahydrofolate + 1-(5'-Phosphoribosyl)-5-formamido-4-imidazolecarboxamide (R04560, EC 2.1.2.3). Catalysed by phosphoribosylaminoimidazolecarboxamide formyltransferase / IMP cyclohydrolase: Mesci_1152.
Folate => Tetrahydrofolate. Tetrahydrofolate + 2 NAD+ <=> Folate + 2 NADH + 2 H+ (R00937, EC 1.5.1.3). Catalysed by dihydrofolate reductase: Mesci_3223.
Folate => Tetrahydrofolate. Tetrahydrofolate + 2 NADP+ <=> Folate + 2 NADPH + 2 H+ (R00940, EC 1.5.1.3). Catalysed by dihydrofolate reductase: Mesci_3223.
Folate <=> Dihydrofolate. Dihydrofolate + NAD+ <=> Folate + NADH + H+ (R02235, EC 1.5.1.3). Catalysed by dihydrofolate reductase: Mesci_3223.
Folate <=> Dihydrofolate. Dihydrofolate + NADP+ <=> Folate + NADPH + H+ (R02236, EC 1.5.1.3). Catalysed by dihydrofolate reductase: Mesci_3223.

Other genes on the map
Mesci_4180: glycine dehydrogenase [K00281; EC 1.4.4.2]
Mesci_0884: dihydrolipoamide dehydrogenase [K00382; EC 1.8.1.4]
Mesci_0995: dihydrolipoamide dehydrogenase [K00382; EC 1.8.1.4]
Mesci_3699: dihydrolipoamide dehydrogenase [K00382; EC 1.8.1.4]
Mesci_4179: glycine cleavage system H protein [K02437]

Modules complete in this genome
Tetrahydrofolate biosynthesis, GTP => THF (M00126)
Methionine degradation (M00035)
C1-unit interconversion, prokaryotes (M00140)
Cysteine biosynthesis, homocysteine + serine => cysteine (M00338)
Betaine biosynthesis, choline => betaine (M00555)
Glycine cleavage system (M00621)
